Organism: Physcomitrium patens
Source: MapMan bin assignment (PLAZA 5.0)

Genes assigned to this bin (6):
Pp3c5_7880, Pp3s42_344, Pp3s42_340, LOC112282656, LOC112282897, LOC112283522

MapMan bin: RNA processing > RNA chaperone activities > RNA chaperone (CSP)
Identifier: 16.7.1
Parent bin: RNA processing > RNA chaperone activities
